MapMan bin: Cellular respiration > oxidative phosphorylation > NADH dehydrogenase complex > non-core modules > beta subcomplex > component NDUFB1
Species: Brassica napus
Database: MapMan bin assignment (PLAZA 5.0)
Identifier: 2.4.1.4.2.1
Parent bin: Cellular respiration > oxidative phosphorylation > NADH dehydrogenase complex > non-core modules > beta subcomplex

Genes assigned to this bin (4):
A01p21090, A03p49850, C01p26360, C07p47910
